Organism: Herbinix luporum. Proteins placed by automatic annotation (unreviewed entries).

Sub-pathway: 1-deoxy-D-xylulose 5-phosphate from D-glyceraldehyde 3-phosphate and pyruvate
Step 1 of 1: 1-deoxy-D-xylulose-5-phosphate synthase (EC 2.2.1.7). Genes: dxs (SD1D_1724, A0A0K8J752)
  D-glyceraldehyde 3-phosphate + pyruvate + H(+) = 1-deoxy-D-xylulose 5-phosphate + CO2 [RHEA:12605]

Pathway: 1-deoxy-D-xylulose 5-phosphate biosynthesis (metabolic intermediate biosynthesis) in Herbinix luporum.
